Organism: Novosphingobium taihuense. Proteins placed by automatic annotation (unreviewed entries).

Member: phosphogluconate dehydratase (EC 4.2.1.12). Genes: edd (GGR37_002068, A0A7W7AB64)
  6-phospho-D-gluconate = 2-dehydro-3-deoxy-6-phospho-D-gluconate + H2O [RHEA:17277]

Pathway: Entner-Doudoroff pathway (carbohydrate metabolism) in Novosphingobium taihuense.
